Propanoate metabolism - Nicoliella spurrieriana
KEGG pathway lbe00640
Organism: Nicoliella spurrieriana (Prokaryotes > Bacteria > Bacilli > Nicoliella)
Genes are placed on KEGG's reference pathway by orthology. The organism may not use every step.
Class: Metabolism > Carbohydrate metabolism

[Reactions]
- Propanoyl phosphate <=> Propanoyl-CoA. Propanoyl-CoA + Orthophosphate <=> Propanoyl phosphate + CoA (R00921, EC 2.3.1.8). Catalysed by phosphate acetyltransferase: pta (MOO44_01935).
- Propanoate <=> Propanoyl phosphate. ATP + Propanoate <=> ADP + Propanoyl phosphate (R01353, EC 2.7.2.1). Catalysed by acetate kinase: MOO44_07825.
- beta-Alanine <=> 3-Oxopropanoate. beta-Alanine + 2-Oxoglutarate <=> 3-Oxopropanoate + L-Glutamate (R00908, EC 2.6.1.19). Catalysed by 4-aminobutyrate aminotransferase / (S)-3-amino-2-methylpropionate transaminase / 5-aminovalerate transaminase: MOO44_01560.
- Acetyl-CoA => Malonyl-CoA. ATP + Acetyl-CoA + HCO3- <=> ADP + Orthophosphate + Malonyl-CoA (R00742, EC 6.4.1.2). Catalysed by acetyl-CoA carboxylase, biotin carboxylase subunit: MOO44_04560, MOO44_06790; acetyl-CoA carboxylase carboxyl transferase subunit alpha: MOO44_04570; acetyl-CoA carboxylase carboxyl transferase subunit beta: accD (MOO44_04565); acetyl-CoA carboxylase biotin carboxyl carrier protein: MOO44_04550.
- 2-Hydroxybutanoic acid <=> 2-Oxobutanoate. 2-Hydroxybutanoic acid + NAD+ <=> 2-Oxobutanoate + NADH + H+ (R01000, EC 1.1.1.27). Catalysed by L-lactate dehydrogenase: MOO44_02470, MOO44_03675, MOO44_07540, MOO44_00665.
